Pathway: Galactose metabolism - Pseudomonas monteilii SB3078
KEGG pathway pmon00052
Organism: Pseudomonas monteilii SB3078 (Prokaryotes > Bacteria > other Gammaproteobacteria > Pseudomonas)
Derived from the reference map by orthology, which does not show that the pathway is active here.
Class: Metabolism > Carbohydrate metabolism

[Reactions]
* UDP-alpha-D-galactose <=> UDP-glucose. UDP-glucose <=> UDP-alpha-D-galactose (R00291, EC 5.1.3.2). Catalysed by UDP-glucose 4-epimerase: X969_13345, X969_05050, X969_05080, X969_00935.
* alpha-D-Glucose <=> alpha-D-Glucose 6-phosphate. ATP + alpha-D-Glucose <=> ADP + alpha-D-Glucose 6-phosphate (R01786, EC 2.7.1.2). Catalysed by glucokinase: X969_03420.
* D-Glucose 1-phosphate <=> UDP-glucose. UTP + D-Glucose 1-phosphate <=> Diphosphate + UDP-glucose (R00289, EC 2.7.7.9). Catalysed by UTP--glucose-1-phosphate uridylyltransferase: X969_15930.
* D-Glucose 1-phosphate <=> alpha-D-Glucose 6-phosphate (R00959, EC 5.4.2.2). Catalysed by phosphoglucomutase: X969_14760; phosphomannomutase / phosphoglucomutase: X969_25390, X969_05015.
